A KEGG organism pathway
Organism: Methanosarcina hadiensis (Prokaryotes > Archaea > Methanobacteriota > Methanosarcina)
Derived from the reference map by orthology, which does not show that the pathway is active here.
Only part of this genome's gene assignments is listed here.

[Genes]
* dnaG (RSJ42_15880): DNA primase [K02316; EC 2.7.7.101]
* RSJ42_01070: DNA-directed DNA polymerase [K02319; EC 2.7.7.7]
* priS (RSJ42_18585): DNA primase small subunit [K02683; EC 2.7.7.102]
* rnhB (RSJ42_08790): ribonuclease HII [K03470; EC 3.1.26.4]
* fen (RSJ42_13890): flap endonuclease-1 [K04799; EC 3.1.-.-]
* priL (RSJ42_16430): DNA primase large subunit [K18882]

Name of this pathway: DNA replication - Methanosarcina hadiensis
KEGG pathway mhab03030
Class: Genetic Information Processing > Replication and repair
